# Photosynthesis > photophosphorylation > photosystem II > photosynthetic acclimation > non-photochemical quenching (NPQ) > qH-type antenna quenching

Organism: Sequoiadendron giganteum
Source: MapMan bin assignment (PLAZA 5.0)

Photosynthesis > photophosphorylation > photosystem II > photosynthetic acclimation > non-photochemical quenching (NPQ) > qH-type antenna quenching > NPQ-regulatory lipocalin (LCNP) (1):
SEGI_29406

Photosynthesis > photophosphorylation > photosystem II > photosynthetic acclimation > non-photochemical quenching (NPQ) > qH-type antenna quenching > NPQ-regulatory protein (SOQ1) (1):
SEGI_20624

Photosynthesis > photophosphorylation > photosystem II > photosynthetic acclimation > non-photochemical quenching (NPQ) > qH-type antenna quenching > NPQ-regulatory protein (ROQH1) (1):
SEGI_01007

Identifier: 1.1.1.5.3.2
Parent bin: Photosynthesis > photophosphorylation > photosystem II > photosynthetic acclimation > non-photochemical quenching (NPQ)
Child terms with annotated genes: Photosynthesis > photophosphorylation > photosystem II > photosynthetic acclimation > non-photochemical quenching (NPQ) > qH-type antenna quenching > NPQ-regulatory lipocalin (LCNP) (1); Photosynthesis > photophosphorylation > photosystem II > photosynthetic acclimation > non-photochemical quenching (NPQ) > qH-type antenna quenching > NPQ-regulatory protein (SOQ1) (1); Photosynthesis > photophosphorylation > photosystem II > photosynthetic acclimation > non-photochemical quenching (NPQ) > qH-type antenna quenching > NPQ-regulatory protein (ROQH1) (1)
